Organism: Aeromonas lusitana. Proteins placed by automatic annotation (unreviewed entries).

Member: 3-hydroxyisobutyrate dehydrogenase (EC 1.1.1.31). Genes: mmsB (CUC44_02625, A0A2M8HE97)
  3-hydroxy-2-methylpropanoate + NAD(+) = 2-methyl-3-oxopropanoate + NADH + H(+) [RHEA:17681]

Pathway: L-valine degradation (amino-acid degradation) in Aeromonas lusitana.
